Target: Pigu
Organism: Mus musculus (translated from human by orthology)
Evidence: text mining, prediction, high-throughput screens or automatic expansion of pathway diagrams; not curated as such by hand
Identifier: Q3TAA8

Text-mined or predicted regulation:
1. Transcription factors without a cited paper, each regulates transcription of Pigu: Atf3 [ENCODE-proximal]; Atf4, Mybl2 [ReMap, DoRothEA confidence D]; Cebpa [PAZAR, ReMap, DoRothEA confidence B]; Ctcf, E2f4, Egr1, Ets1, Fos, Foxa1, Foxp1, Hnf4a, Mitf, Stat1 [PAZAR, DoRothEA confidence D]; Tp53 [ARACNe-GTEx, PAZAR, DoRothEA confidence D]